AMP biosynthesis via de novo pathway in Legionella geestiana

Class: Purine metabolism. Proteins placed by automatic annotation (unreviewed entries).

Sub-pathway: AMP from IMP
Step 1 of 2: adenylosuccinate synthase (EC 6.3.4.4). Genes: purA (Lgee_0441, A0A0W0U795)
  IMP + L-aspartate + GTP = N(6)-(1,2-dicarboxyethyl)-AMP + GDP + phosphate + 2 H(+) [RHEA:15753]
Step 2 of 2: adenylosuccinate lyase (EC 4.3.2.2). Genes: purB (Lgee_1587, A0A0W0TSR1)
  N(6)-(1,2-dicarboxyethyl)-AMP = fumarate + AMP [RHEA:16853]
  (2S)-2-[5-amino-1-(5-phospho-beta-D-ribosyl)imidazole-4-carboxamido]succinate = 5-amino-1-(5-phospho-beta-D-ribosyl)imidazole-4-carboxamide + fumarate [RHEA:23920]
